# Glycolysis / Gluconeogenesis - Pusillibacter faecalis
KEGG pathway pfaa00010
Organism: Pusillibacter faecalis (Prokaryotes > Bacteria > Clostridia > Pusillibacter)
Projected from a reference pathway through KEGG orthologs, so not all of it need apply to this organism.
Class: Metabolism > Carbohydrate metabolism

Glycolysis is the process of converting glucose into pyruvate and generating small amounts of ATP (energy) and NADH (reducing power). It is a central pathway that produces important precursor metabolites: six-carbon compounds of glucose-6P and fructose-6P and three-carbon compounds of glycerone-P, glyceraldehyde-3P, glycerate-3P, phosphoenolpyruvate, and pyruvate. Acetyl-CoA, another important precursor metabolite, is produced by oxidative decarboxylation of pyruvate. When the enzyme genes of this pathway are examined in completely sequenced genomes, the reaction steps of three-carbon compounds from glycerone-P to pyruvate form a conserved core module, which is found in almost all organisms and which sometimes contains operon structures in bacterial genomes. Gluconeogenesis is a synthesis pathway of glucose from noncarbohydrate precursors. It is essentially a reversal of glycolysis with minor variations of alternative paths.

[Glycolysis (Embden-Meyerhof pathway), glucose => pyruvate (module M00001, complete in this genome)]
1) alpha-D-Glucose => alpha-D-Glucose 6-phosphate. ATP + alpha-D-Glucose <=> ADP + alpha-D-Glucose 6-phosphate (R01786, EC 2.7.1.2). Catalysed by glucokinase: glkA (MM59RIKEN_00510).
2) alpha-D-Glucose 6-phosphate <=> D-Fructose 6-phosphate (R13199, EC 5.3.1.9). Catalysed by glucose-6-phosphate isomerase: pgi (MM59RIKEN_17050).
3) D-Fructose 6-phosphate => D-Fructose 1,6-bisphosphate. ATP + D-Fructose 6-phosphate <=> ADP + D-Fructose 1,6-bisphosphate (R00756, EC 2.7.1.11). Catalysed by 6-phosphofructokinase 1: pfkA (MM59RIKEN_04360); ATP-dependent phosphofructokinase / diphosphate-dependent phosphofructokinase: pfp (MM59RIKEN_32490).
4) D-Fructose 1,6-bisphosphate <=> Glycerone phosphate + D-Glyceraldehyde 3-phosphate (R01068, EC 4.1.2.13). Catalysed by fructose-bisphosphate aldolase, class II: fba (MM59RIKEN_32480).
5) Glycerone phosphate <=> D-Glyceraldehyde 3-phosphate. D-Glyceraldehyde 3-phosphate <=> Glycerone phosphate (R01015, EC 5.3.1.1). Catalysed by triosephosphate isomerase (TIM): tpiA (MM59RIKEN_16780).
6) D-Glyceraldehyde 3-phosphate <=> 3-Phospho-D-glyceroyl phosphate. D-Glyceraldehyde 3-phosphate + Orthophosphate + NAD+ <=> 3-Phospho-D-glyceroyl phosphate + NADH + H+ (R01061, EC 1.2.1.12). Catalysed by glyceraldehyde 3-phosphate dehydrogenase (phosphorylating): MM59RIKEN_06730, gapA (MM59RIKEN_19150).
7) 3-Phospho-D-glyceroyl phosphate <=> 3-Phospho-D-glycerate. ATP + 3-Phospho-D-glycerate <=> ADP + 3-Phospho-D-glyceroyl phosphate (R01512, EC 2.7.2.3). Catalysed by phosphoglycerate kinase: pgk (MM59RIKEN_16790).
8) 3-Phospho-D-glycerate <=> 2-Phospho-D-glycerate. 2-Phospho-D-glycerate <=> 3-Phospho-D-glycerate (R01518, EC 5.4.2.12). Catalysed by 2,3-bisphosphoglycerate-independent phosphoglycerate mutase: gpmI (MM59RIKEN_16770).
9) 2-Phospho-D-glycerate <=> Phosphoenolpyruvate. 2-Phospho-D-glycerate <=> Phosphoenolpyruvate + H2O (R00658, EC 4.2.1.11). Catalysed by enolase 1/2/3: eno (MM59RIKEN_17160).
10) Phosphoenolpyruvate => Pyruvate. ATP + Pyruvate <=> ADP + Phosphoenolpyruvate (R00200, EC 2.7.1.40). Catalysed by pyruvate kinase: pyk (MM59RIKEN_18930).

[Pyruvate oxidation, pyruvate => acetyl-CoA (module M00307, complete in this genome)]
1) Pyruvate + Thiamin diphosphate => 2-(alpha-Hydroxyethyl)thiamine diphosphate. Pyruvate + Thiamin diphosphate <=> 2-(alpha-Hydroxyethyl)thiamine diphosphate + CO2 (R00014, EC 1.2.4.1). Catalysed by pyruvate dehydrogenase E1 component subunit beta: acoB_1 (MM59RIKEN_15250).
2) 2-(alpha-Hydroxyethyl)thiamine diphosphate + Enzyme N6-(lipoyl)lysine <=> [Dihydrolipoyllysine-residue acetyltransferase] S-acetyldihydrolipoyllysine + Thiamin diphosphate (R03270, EC 1.2.4.1). Catalysed by pyruvate dehydrogenase E1 component subunit beta: acoB_1.
3) [Dihydrolipoyllysine-residue acetyltransferase] S-acetyldihydrolipoyllysine <=> Acetyl-CoA + Enzyme N6-(dihydrolipoyl)lysine. Acetyl-CoA + Enzyme N6-(dihydrolipoyl)lysine <=> CoA + [Dihydrolipoyllysine-residue acetyltransferase] S-acetyldihydrolipoyllysine (R02569, EC 2.3.1.12). Catalysed by pyruvate dehydrogenase E2 component (dihydrolipoyllysine-residue acetyltransferase): acoC (MM59RIKEN_15260), pdhC (MM59RIKEN_27920).
- Alternative to steps 1-3: Pyruvate => Acetyl-CoA. Pyruvate + CoA + NAD+ <=> Acetyl-CoA + CO2 + NADH + H+ (R00209, EC 1.2.1.104). Catalysed by pyruvate dehydrogenase E1 component subunit beta: acoB_1; dihydrolipoyl dehydrogenase: MM59RIKEN_04730, acoL_1 (MM59RIKEN_15270), acoL_2 (MM59RIKEN_27910); pyruvate dehydrogenase E2 component (dihydrolipoyllysine-residue acetyltransferase): acoC, pdhC. Alternatively: 2 Reduced ferredoxin + Acetyl-CoA + CO2 + 2 H+ <=> 2 Oxidized ferredoxin + Pyruvate + CoA (R01196, EC 1.2.7.1, 1.2.7.11). Catalysed by pyruvate ferredoxin oxidoreductase alpha subunit: MM59RIKEN_21470, MM59RIKEN_27520; pyruvate ferredoxin oxidoreductase beta subunit: MM59RIKEN_21480, MM59RIKEN_27510; pyruvate ferredoxin oxidoreductase delta subunit: porD (MM59RIKEN_27530); pyruvate ferredoxin oxidoreductase gamma subunit: MM59RIKEN_15750, MM59RIKEN_21460, MM59RIKEN_27540; 2-oxoglutarate/2-oxoacid ferredoxin oxidoreductase subunit alpha: MM59RIKEN_03880, MM59RIKEN_17720, MM59RIKEN_18340, MM59RIKEN_19230; 2-oxoglutarate/2-oxoacid ferredoxin oxidoreductase subunit beta: MM59RIKEN_03870, MM59RIKEN_17710, MM59RIKEN_18330, MM59RIKEN_19240; pyruvate-ferredoxin/flavodoxin oxidoreductase: MM59RIKEN_17250, nifJ2_1 (MM59RIKEN_21570), nifJ2_2 (MM59RIKEN_27800). Alternatively: Pyruvate + CoA + Oxidized flavodoxin <=> Acetyl-CoA + CO2 + Reduced flavodoxin (R10866, EC 1.2.8.1). Catalysed by pyruvate-ferredoxin/flavodoxin oxidoreductase: MM59RIKEN_17250, nifJ2_1, nifJ2_2.
4) Enzyme N6-(dihydrolipoyl)lysine <=> Enzyme N6-(lipoyl)lysine. Enzyme N6-(dihydrolipoyl)lysine + NAD+ <=> Enzyme N6-(lipoyl)lysine + NADH + H+ (R07618, EC 1.8.1.4). Catalysed by dihydrolipoyl dehydrogenase: MM59RIKEN_04730, acoL_1, acoL_2.

[Further reactions]
- Oxaloacetate => Phosphoenolpyruvate. ATP + Oxaloacetate <=> ADP + Phosphoenolpyruvate + CO2 (R00341, EC 4.1.1.49). Catalysed by phosphoenolpyruvate carboxykinase (ATP): MM59RIKEN_00330.
- alpha-D-Glucose <=> beta-D-Glucose (R01602, EC 5.1.3.3). Catalysed by aldose 1-epimerase: MM59RIKEN_08980.
- beta-D-Glucose => beta-D-Glucose 6-phosphate. ATP + beta-D-Glucose <=> ADP + beta-D-Glucose 6-phosphate (R01600, EC 2.7.1.2). Catalysed by glucokinase: glkA.
- alpha-D-Glucose 6-phosphate <=> beta-D-Glucose 6-phosphate (R02739, EC 5.3.1.9). Catalysed by glucose-6-phosphate isomerase: pgi.
- alpha-D-Glucose 6-phosphate <=> beta-D-Fructose 6-phosphate (R02740, EC 5.3.1.9). Catalysed by glucose-6-phosphate isomerase: pgi.
- D-Fructose 6-phosphate <=> D-Fructose 1,6-bisphosphate. Diphosphate + D-Fructose 6-phosphate <=> Orthophosphate + D-Fructose 1,6-bisphosphate (R00764, EC 2.7.1.90). Catalysed by ATP-dependent phosphofructokinase / diphosphate-dependent phosphofructokinase: pfp.
- Pyruvate <=> Phosphoenolpyruvate. ATP + Pyruvate + Orthophosphate <=> AMP + Phosphoenolpyruvate + Diphosphate (R00206, EC 2.7.9.1). Catalysed by pyruvate, orthophosphate dikinase: ppdK (MM59RIKEN_13780).
- Acetyl-CoA => Acetate. ATP + Acetate + CoA <=> ADP + Acetyl-CoA + Orthophosphate (R00229, EC 6.2.1.13). Catalysed by acetate---CoA ligase (ADP-forming) subunit beta: MM59RIKEN_15760.
- Acetaldehyde <=> Acetate. Acetaldehyde + NAD+ + H2O <=> Acetate + NADH + H+ (R00710, EC 1.2.1.3). Catalysed by aldehyde dehydrogenase (NAD+): MM59RIKEN_19010.
- Ethanol <=> Acetaldehyde. Ethanol + NAD+ <=> Acetaldehyde + NADH + H+ (R00754, EC 1.1.1.1). Catalysed by acetaldehyde dehydrogenase / alcohol dehydrogenase: adhE1 (MM59RIKEN_22150).
- D-Glucose 1-phosphate <=> alpha-D-Glucose 6-phosphate (R00959, EC 5.4.2.2). Catalysed by phosphoglucomutase: pgm2 (MM59RIKEN_02660).

[Compounds on the reference map, across all species]
Pyruvate; Acetyl-CoA; D-Glucose; Acetate; Oxaloacetate; Thiamin diphosphate; Phosphoenolpyruvate; Acetaldehyde; D-Fructose 6-phosphate; D-Glucose 1-phosphate; Glycerone phosphate; D-Glyceraldehyde 3-phosphate; (S)-Lactate; 3-Phospho-D-glycerate; beta-D-Glucose; 3-Phospho-D-glyceroyl phosphate; alpha-D-Glucose; D-Fructose 1,6-bisphosphate; Ethanol; 2-Phospho-D-glycerate; alpha-D-Glucose 6-phosphate; 2,3-Bisphospho-D-glycerate; beta-D-Glucose 6-phosphate; Salicin; 2-(alpha-Hydroxyethyl)thiamine diphosphate; Arbutin; Arbutin 6-phosphate; Salicin 6-phosphate; Enzyme N6-(lipoyl)lysine; Enzyme N6-(dihydrolipoyl)lysine; [Dihydrolipoyllysine-residue acetyltransferase] S-acetyldihydrolipoyllysine

[Modules complete in this genome]
- Glycolysis, core module involving three-carbon compounds (M00002)
- Glycolysis (Embden-Meyerhof pathway), glucose => pyruvate (M00001)
- Pyruvate oxidation, pyruvate => acetyl-CoA (M00307)

[Related pathways]
- Citrate cycle (TCA cycle); Pentose phosphate pathway; Starch and sucrose metabolism; Pyruvate metabolism; Propanoate metabolism; Carbon fixation by Calvin cycle
